CDP-diacylglycerol biosynthesis in Streptomyces murinus

Class: Phospholipid metabolism. Proteins placed by automatic annotation (unreviewed entries).

Sub-pathway: CDP-diacylglycerol from sn-glycerol 3-phosphate
Step 3 of 3: phosphatidate cytidylyltransferase (EC 2.7.7.41). Genes: HDA42_005476 (A0A7W3NTA5)
  a 1,2-diacyl-sn-glycero-3-phosphate + CTP + H(+) = a CDP-1,2-diacyl-sn-glycerol + diphosphate [RHEA:16229]
